EMBL GEMs Salinicoccus albus DSM 19776 YIM Y21: Glycerolipid metabolism
Organism: Salinicoccus albus DSM 19776 YIM Y21
3 reactions and 5 genes.
The model file names no subsystems; reactions are grouped by the subsystem or pathway that their identifiers have in BiGG, VMH, KEGG or MetaCyc, so a group may be only a fragment of its pathway.

reaction | equation | compartment | EC | gene rule | PMID
ALCD19y: Alcohol dehydrogenase  glycerol  NADP | D-Glyceraldehyde + H+ + NADPH -> Glycerol + NADP+ | cytosol | 1.1.1.72 | WP_020008093.1 or WP_020008557.1 | -
DHAK: Dihydroxyacetone kinase | ATP + Dihydroxyacetone -> ADP + Dihydroxyacetone phosphate + H+ | cytosol | 2.7.1.29 | WP_020006539.1 | -
GLYALDDr: D-Glyceraldehyde dehydrogenase | D-Glyceraldehyde + H2O + NAD+ -> (R)-Glycerate + 2 H+ + NADH | cytosol | 1.2.1.3 | WP_020007719.1 or WP_020007970.1 | -

Genes: WP_020008093.1, WP_020008557.1, WP_020006539.1, WP_020007719.1, WP_020007970.1